Phosphatidylethanolamine biosynthesis in Marinihelvus fidelis

Class: Phospholipid metabolism. Proteins placed by automatic annotation (unreviewed entries).

Sub-pathway: phosphatidylethanolamine from CDP-diacylglycerol
Step 2 of 2: phosphatidylserine decarboxylase (EC 4.1.1.65). Genes: psd (F3N42_07855, A0A5N0TCC5)
  a 1,2-diacyl-sn-glycero-3-phospho-L-serine + H(+) = a 1,2-diacyl-sn-glycero-3-phosphoethanolamine + CO2 [RHEA:20828]
